Organism: Pigmentiphaga kullae. Proteins placed by automatic annotation (unreviewed entries).

Sub-pathway: (S)-malate from isocitrate
Step 2 of 2: malate synthase (EC 2.3.3.9). Genes: glcB (EV675_4135, A0A4Q7NEG6)
  glyoxylate + acetyl-CoA + H2O = (S)-malate + CoA + H(+) [RHEA:18181]

Pathway: glyoxylate cycle (carbohydrate metabolism) in Pigmentiphaga kullae.
